MapMan bin: Multi-process regulation > TOR (Target Of Rapamycin) signalling > TOR kinase substrates > TOR-dependent ribosomal protein S6 kinase (S6K)
Species: Actinidia chinensis
Database: MapMan bin assignment (PLAZA 5.0)
Identifier: 27.10.2.1
Parent bin: Multi-process regulation > TOR (Target Of Rapamycin) signalling > TOR kinase substrates

Genes assigned to this bin (3):
- Actinidia11500
- Actinidia32568
- Actinidia37682
